Organism: Citrus clementina
Source: MapMan bin assignment (PLAZA 5.0)

Genes assigned to this bin (3):
- LOC18042661 (nascent polypeptide-associated complex subunit alpha-like protein 1)
- LOC18049349 (nascent polypeptide-associated complex subunit alpha-like protein 2)
- LOC18039790 (nascent polypeptide-associated complex subunit alpha-like protein 1)

MapMan bin: Protein homeostasis > protein quality control > ribosome-associated chaperone activities > NAC chaperone heterodimer > subunit alpha
Identifier: 19.1.2.1.1
Parent bin: Protein homeostasis > protein quality control > ribosome-associated chaperone activities > NAC chaperone heterodimer
